Purine synthesis in Blautia luti ERR1022471
Subsystem of AGORA2 Blautia luti ERR1022471, a genome-scale metabolic model of Blautia luti ERR1022471, version 2.01. It holds 11 reactions and 10 genes.

1. adenylsuccinate lyase (ADSL1r), EC 4.3.2.2
   N6-(1,2-Dicarboxyethyl)-AMP <-> AMP + Fumarate  (cytosol)
   Genes: ERR1022471.contigs.RAST.CDS.1658

2. adenylosuccinate lyase (ADSL2r), EC 4.3.2.2
   (S)-2-[5-Amino-1-(5-phospho-D-ribosyl)imidazole-4-carboxamido]succinate <-> 5-Amino-1-(5-Phospho-D-ribosyl)imidazole-4-carboxamide + Fumarate  (cytosol)
   Genes: ERR1022471.contigs.RAST.CDS.1658

3. Phosphoribosylaminoimidazolecarboxamide Formyltransferase (AICART), EC 2.1.2.3
   10-Formyltetrahydrofolate + 5-Amino-1-(5-Phospho-D-ribosyl)imidazole-4-carboxamide <-> 5-Formamido-1-(5-phospho-D-ribosyl)imidazole-4-carboxamide + 5,6,7,8-Tetrahydrofolate  (cytosol)
   Genes: ERR1022471.contigs.RAST.CDS.2955 and ERR1022471.contigs.RAST.CDS.2955

4. IMP Cyclohydrolase (IMPC), EC 2.1.2.3, 3.5.4.10
   H2O + IMP <-> 5-Formamido-1-(5-phospho-D-ribosyl)imidazole-4-carboxamide  (cytosol)
   Genes: ERR1022471.contigs.RAST.CDS.2955 and ERR1022471.contigs.RAST.CDS.2955

5. Glutamine Phosphoribosyldiphosphate Amidotransferase (GLUPRT), EC 2.4.2.14
   L-glutamine + H2O + 5-Phospho-alpha-D-ribose 1-diphosphate -> L-glutamate + Diphosphate + 5-Phospho-beta-D-ribosylamine  (cytosol)
   Genes: ERR1022471.contigs.RAST.CDS.775 or ERR1022471.contigs.RAST.CDS.2942

6. phosphoribosylglycinamide synthetase (PRAGS), EC 6.3.4.13
   ATP + Glycine + 5-Phospho-beta-D-ribosylamine -> ADP + N1-(5-Phospho-D-ribosyl)glycinamide + H+ + phosphate  (cytosol)
   Genes: ERR1022471.contigs.RAST.CDS.1617

7. phosphoribosylglycinamide formyltransferase, irreversible (GARFTi), EC 2.1.2.2
   10-Formyltetrahydrofolate + N1-(5-Phospho-D-ribosyl)glycinamide -> N2-Formyl-N1-(5-phospho-D-ribosyl)glycinamide + H+ + 5,6,7,8-Tetrahydrofolate  (cytosol)
   Genes: ERR1022471.contigs.RAST.CDS.1616

8. Phosphoribosylformylglycinamidine Synthase (PRFGS), EC 6.3.5.3
   ATP + N2-Formyl-N1-(5-phospho-D-ribosyl)glycinamide + L-glutamine + H2O -> ADP + 2-(Formamido)-N1-(5-phospho-D-ribosyl)acetamidine + L-glutamate + H+ + phosphate  (cytosol)
   Genes: ERR1022471.contigs.RAST.CDS.1318 and unknown gene and ERR1022471.contigs.RAST.CDS.1318

9. phosphoribosylaminoimidazole synthase (PRAIS), EC 6.3.3.1
   ATP + 2-(Formamido)-N1-(5-phospho-D-ribosyl)acetamidine -> ADP + 5-amino-1-(5-phospho-D-ribosyl)imidazole + 2 H+ + phosphate  (cytosol)
   Genes: ERR1022471.contigs.RAST.CDS.1615

10. Phosphoribosylaminoimidazole carboxylase (AIRC4), EC 4.1.1.21
   5-amino-1-(5-phospho-D-ribosyl)imidazole + ATP + Bicarbonate -> 5-amino-1-(5-phospho-D-ribosyl)imidazole-4-carboxylate + ADP + H+ + phosphate  (cytosol)
   Genes: ERR1022471.contigs.RAST.CDS.1614 and unknown gene

11. phosphoribosylaminoimidazolesuccinocarboxamide synthase (PRASCSi), EC 6.3.2.6
   5-amino-1-(5-phospho-D-ribosyl)imidazole-4-carboxylate + L-aspartate + ATP -> (S)-2-[5-Amino-1-(5-phospho-D-ribosyl)imidazole-4-carboxamido]succinate + ADP + H+ + phosphate  (cytosol)
   Genes: ERR1022471.contigs.RAST.CDS.3436

Genes: ERR1022471.contigs.RAST.CDS.1658, ERR1022471.contigs.RAST.CDS.2955, ERR1022471.contigs.RAST.CDS.1614, ERR1022471.contigs.RAST.CDS.1616, ERR1022471.contigs.RAST.CDS.775, ERR1022471.contigs.RAST.CDS.2942, ERR1022471.contigs.RAST.CDS.1617, ERR1022471.contigs.RAST.CDS.1615, ERR1022471.contigs.RAST.CDS.3436, ERR1022471.contigs.RAST.CDS.1318